Organism: Thermococcus kodakarensis KOD1, genome GCF_000009965.1 (Euryarchaeota); 8 of 12 orthologous groups of one pathway present.

- ribA, GTP cyclohydrolase II (COG0807; EC 3.5.4.25): TK_RS02110 (WP_011249383.1, 386 aa)
  GTP + 4 H2O = 2,5-diamino-6-hydroxy-4-(5-phosphoribosylamino)-pyrimidine + formate + 2 phosphate + 3 H(+)
- RibD1, Diaminohydroxyphosphoribosylaminopyrimidine deaminase (COG0117; EC 3.5.4.26): TK_RS02090 (WP_011249379.1, 353 aa)
  2,5-diamino-6-hydroxy-4-(5-phosphoribosylamino)-pyrimidine + H2O + H(+) = 5-amino-6-(5-phospho-D-ribosylamino)uracil + NH4(+)
- RibD2, 5-amino-6-(5-phosphoribosylamino)uracil reductase (COG1985; EC 1.1.1.193): TK_RS02090 (WP_011249379.1, 353 aa)
  5-amino-6-(5-phospho-D-ribitylamino)uracil + NADP(+) = 5-amino-6-(5-phospho-D-ribosylamino)uracil + NADPH + H(+)
- RibB, 3,4-dihydroxy-2-butanone 4-phosphate synthase (COG0108; EC 4.1.99.12): TK_RS02110 (WP_011249383.1, 386 aa)
  D-ribulose 5-phosphate = (2S)-2-hydroxy-3-oxobutyl phosphate + formate + H(+)
- RibE, 6,7-dimethyl-8-ribityllumazine synthase (COG0054; EC 2.5.1.78): TK_RS02115 (WP_011249384.1, 156 aa)
  (2S)-2-hydroxy-3-oxobutyl phosphate + 5-amino-6-(D-ribitylamino)uracil = 6,7-dimethyl-8-(1-D-ribityl)lumazine + phosphate + 2 H2O + H(+)
- RibC, Riboflavin synthase (COG0307; EC 2.5.1.9): TK_RS02095 (WP_011249380.1, 184 aa)
  2 6,7-dimethyl-8-(1-D-ribityl)lumazine + H(+) = 5-amino-6-(D-ribitylamino)uracil + riboflavin
- RifK, Archaeal riboflavin kinase (COG1339; EC 2.7.1.161): TK_RS06290 (WP_011250223.1, 211 aa)
  riboflavin + CTP = CDP + FMN + H(+)
- RibL, FAD synthase (COG0615; EC 2.7.7.2): TK_RS11455 (WP_011251224.1, 149 aa)
  FMN + ATP + H(+) = FAD + diphosphate
Not found in this genome: gch3 (COG2429), ArfB (COG1402), RibCA (COG1731), RibF1 (COG0196)

Pathway or system: Riboflavin/FAD biosynthesis.
